One subsystem of EMBL GEMs Legionella wadsworthii DSM 21896 ATCC 33877, a genome-scale metabolic model of Legionella wadsworthii DSM 21896 ATCC 33877: 4 reactions and 3 genes.
The model file names no subsystems; reactions are grouped by the subsystem or pathway that their identifiers have in BiGG, VMH, KEGG or MetaCyc, so a group may be only a fragment of its pathway.

1. Aldehyde dehydrogenase  propanal  NAD
   H2O + NAD+ + Propanal => 2 H+ + NADH + Propionate (n-C3:0)  (cytosol)
   Genes: WP_031564001.1

2. FORAMD, EC 3.5.1.49
   H2O + Formamide => Formate + Ammonium  (cytosol)
   Genes: WP_031565744.1

3. Inositol catabolic reactions  lumped
   ATP + 2-Inosose => ADP + Dihydroxyacetone phosphate + 2 H+ + Malonate semialdehyde  (cytosol)

4. Methyl cis aconitase
   2-Methylcitrate <=> Methylisocitrate  (cytosol)
   Genes: WP_031565840.1

Subsystem: Carbohydrates and related molecules